One subsystem of EMBL GEMs Arenimonas donghaensis DSM 18148 HO3 R19, a genome-scale metabolic model of Arenimonas donghaensis DSM 18148 HO3 R19: 25 reactions and 23 genes.
The model file names no subsystems; reactions are grouped by the subsystem or pathway that their identifiers have in BiGG, VMH, KEGG or MetaCyc, so a group may be only a fragment of its pathway.

1. 4-aminobutyrate transaminase, EC 2.6.1.19
   4-Aminobutanoate + 2-Oxoglutarate => L-Glutamate + Succinic semialdehyde  (cytosol)
   Genes: WP_034221325.1

2. N-acetylglutamate synthase, EC 2.3.1.1
   Acetyl-CoA + L-Glutamate => N-Acetyl-L-glutamate + CoA + H+  (cytosol)

3. Acetylornithine transaminase, EC 2.6.1.11
   N2-Acetyl-L-ornithine + 2-Oxoglutarate <=> N-Acetyl-L-glutamate 5-semialdehyde + L-Glutamate  (cytosol)
   Genes: WP_034221656.1

4. Succinate-semialdehyde dehydrogenase (NAD), EC 1.2.1.24
   H2O + NAD+ + Succinic semialdehyde => 2 H+ + NADH + Succinate  (cytosol)
   Genes: WP_034220443.1 or WP_034224902.1

5. Succinate-semialdehyde dehydrogenase (NADP), EC 1.2.1.79
   H2O + NADP+ + Succinic semialdehyde => 2 H+ + NADPH + Succinate  (cytosol)
   Genes: WP_034220443.1

6. Acetylornithine deacetylase, EC 3.5.1.16
   N2-Acetyl-L-ornithine + H2O => Acetate + Ornithine  (cytosol)
   Genes: WP_034219848.1

7. Ornithine carbamoyltransferase, EC 2.1.3.3
   Carbamoyl phosphate + Ornithine <=> L-Citrulline + H+ + Phosphate  (cytosol)
   Genes: WP_034219845.1

8. Argininosuccinate synthase, EC 6.3.4.5
   L-Aspartate + ATP + L-Citrulline => AMP + N(omega)-(L-Arginino)succinate + H+ + Diphosphate  (cytosol)
   Genes: WP_034219847.1

9. Argininosuccinate lyase, EC 4.3.2.1
   N(omega)-(L-Arginino)succinate <=> L-Arginine + Fumarate  (cytosol)
   Genes: WP_034219857.1

10. Arginine decarboxylase, EC 4.1.1.19
   L-Arginine + H+ => Agmatine + CO2  (cytosol)
   Genes: WP_034224900.1

11. Ornithine cyclodeaminase, EC 4.3.1.12
   Ornithine => Ammonium + L-Proline  (cytosol)
   Genes: WP_034224526.1

12. Proline dehydrogenase, EC 1.5.99.8
   FAD + L-Proline => 1-Pyrroline-5-carboxylate + FADH2 + H+  (cytosol)
   Genes: WP_034223679.1

13. 1-pyrroline-5-carboxylate dehydrogenase, EC 1.5.1.12
   1-Pyrroline-5-carboxylate + 2 H2O + NAD+ => L-Glutamate + H+ + NADH  (cytosol)
   Genes: WP_034223679.1

14. Pyrroline-5-carboxylate reductase, EC 1.5.1.2
   1-Pyrroline-5-carboxylate + 2 H+ + NADPH => NADP+ + L-Proline  (cytosol)
   Genes: WP_034222236.1

15. Ornithine transaminase, EC 2.6.1.13
   2-Oxoglutarate + Ornithine => L-Glutamate + L-Glutamate 5-semialdehyde  (cytosol)
   Genes: WP_034221656.1

16. L-glutamate 5-semialdehyde dehydratase (spontaneous)
   L-Glutamate 5-semialdehyde => 1-Pyrroline-5-carboxylate + H+ + H2O  (cytosol)
   Genes: none (spontaneous)

17. Adenosylmethionine decarboxylase, EC 4.1.1.50
   S-Adenosyl-L-methionine + H+ => S-Adenosylmethioninamine + CO2  (cytosol)
   Genes: WP_034222275.1

18. Spermidine synthase, EC 2.5.1.16
   S-Adenosylmethioninamine + Putrescine => 5-Methylthioadenosine + H+ + Spermidine  (cytosol)
   Genes: WP_034224896.1 or WP_034225076.1

19. 5  methylthioadenosine phosphorylase, EC 2.4.2.28
   5-Methylthioadenosine + Phosphate => Adenine + 5-Methylthio-5-deoxy-D-ribose 1-phosphate  (cytosol)
   Genes: WP_034219763.1

20. 5-methylthioribose-1-phosphate isomerase, EC 5.3.1.23
   5-Methylthio-5-deoxy-D-ribose 1-phosphate <=> 5-Methylthio-5-deoxy-D-ribulose 1-phosphate  (cytosol)
   Genes: WP_034220554.1

21. 5-Methylthio-5-deoxy-D-ribulose 1-phosphate dehydratase, EC 4.2.1.109
   5-Methylthio-5-deoxy-D-ribulose 1-phosphate => H2O + 2,3-diketo-5-methylthio-1-phosphopentane  (cytosol)
   Genes: WP_034219892.1

22. 2 3 diketo 5 methylthio 1 phosphopentane degradation reaction
   3 H2O + 2,3-diketo-5-methylthio-1-phosphopentane => Formate + 6 H+ + Phosphate + 2-keto-4-methylthiobutyrate  (cytosol)

23. Aminopeptidase (pro-gly)
   H2O + L-Prolinylglycine => Glycine + L-Proline  (cytosol)
   Genes: WP_034223705.1 or WP_034224817.1 or WP_034225201.1

24. Arginine decarboxylase, EC 4.1.1.19
   L-Arginine + H+ => Agmatine + CO2  (periplasm)
   Genes: WP_034224900.1

25. Carbamoyl-phosphate synthase (glutamine-hydrolysing), EC 6.3.5.5
   2 ATP + L-Glutamine + H2O + Bicarbonate => 2 ADP + Carbamoyl phosphate + L-Glutamate + 2 H+ + Phosphate  (cytosol)
   Genes: WP_034220427.1 or WP_034220429.1 or (WP_034220427.1 and WP_034220429.1)

Subsystem: Arginine and proline metabolism